Pathway: Sesquiterpenoid and triterpenoid biosynthesis - Amycolatopsis sp. YIM 10
KEGG pathway amyy00909
Organism: Amycolatopsis sp. YIM 10 (Prokaryotes > Bacteria > Actinomycetota > Amycolatopsis)
Genes are placed on KEGG's reference pathway by orthology. The organism may not use every step.
Class: Metabolism > Metabolism of terpenoids and polyketides

## Reactions
- Squalene <=> Diploptene (R07322, EC 5.4.99.17). Catalysed by squalene-hopene/tetraprenyl-beta-curcumene cyclase: shc (YIM_15135).
- Squalene => Diplopterol. Squalene + H2O <=> Diplopterol (R07323, EC 4.2.1.129). Catalysed by squalene-hopene/tetraprenyl-beta-curcumene cyclase: shc.
- trans,trans-Farnesyl diphosphate => (1E,4S,5E,7R)-Germacra-1(10),5-dien-11-ol. trans,trans-Farnesyl diphosphate + H2O <=> (1E,4S,5E,7R)-Germacra-1(10),5-dien-11-ol + Diphosphate (R07647, EC 4.2.3.22). Catalysed by germacradienol/geosmin synthase: cyc2 (YIM_39645).
- (1E,4S,5E,7R)-Germacra-1(10),5-dien-11-ol => Geosmin. (1E,4S,5E,7R)-Germacra-1(10),5-dien-11-ol + H2O <=> Geosmin + Acetone (R09487, EC 4.1.99.16). Catalysed by germacradienol/geosmin synthase: cyc2.
- trans,trans-Farnesyl diphosphate => (-)-Germacrene D. trans,trans-Farnesyl diphosphate <=> (-)-Germacrene D + Diphosphate (R07648, EC 4.2.3.75). Catalysed by germacradienol/geosmin synthase: cyc2.
